Protein homeostasis > autophagy > initiation complex > kinase component ATG1
Spirodela polyrhiza, MapMan bin assignment (MapMan store resource 545)

Identifier: 19.3.1.1
Parent bin: Protein homeostasis > autophagy > initiation complex

Genes assigned to this bin (1):
- spipo6g0074600
